A KEGG organism pathway
Organism: Vidua chalybeata (village indigobird) (Eukaryotes > Animals > Birds > Passeriformes)
Projected from a reference pathway through KEGG orthologs, so not all of it need apply to this organism.
Only part of this genome's gene assignments is listed here.

Reactions:
  Pyruvate + Thiamin diphosphate => 2-(alpha-Hydroxyethyl)thiamine diphosphate. Pyruvate + Thiamin diphosphate <=> 2-(alpha-Hydroxyethyl)thiamine diphosphate + CO2 (R00014, EC 1.2.4.1). Catalysed by pyruvate dehydrogenase E1 component subunit beta: PDHB (128793959).
  2-(alpha-Hydroxyethyl)thiamine diphosphate + Enzyme N6-(lipoyl)lysine <=> [Dihydrolipoyllysine-residue acetyltransferase] S-acetyldihydrolipoyllysine + Thiamin diphosphate (R03270, EC 1.2.4.1). Catalysed by pyruvate dehydrogenase E1 component subunit beta: PDHB.
  [Dihydrolipoyllysine-residue acetyltransferase] S-acetyldihydrolipoyllysine <=> Acetyl-CoA + Enzyme N6-(dihydrolipoyl)lysine. Acetyl-CoA + Enzyme N6-(dihydrolipoyl)lysine <=> CoA + [Dihydrolipoyllysine-residue acetyltransferase] S-acetyldihydrolipoyllysine (R02569, EC 2.3.1.12). Catalysed by pyruvate dehydrogenase E2 component (dihydrolipoyllysine-residue acetyltransferase): DLAT (128799144).
  Enzyme N6-(dihydrolipoyl)lysine <=> Enzyme N6-(lipoyl)lysine. Enzyme N6-(dihydrolipoyl)lysine + NAD+ <=> Enzyme N6-(lipoyl)lysine + NADH + H+ (R07618, EC 1.8.1.4). Catalysed by dihydrolipoyl dehydrogenase: DLD (128788346).
  Oxaloacetate <=> (S)-Malate. (S)-Malate + NAD+ <=> Oxaloacetate + NADH + H+ (R00342, EC 1.1.1.37). Catalysed by malate dehydrogenase: MDH1 (128785906); malate dehydrogenase: MDH2 (128797898).
  Phosphoenolpyruvate => Pyruvate. ATP + Pyruvate <=> ADP + Phosphoenolpyruvate (R00200, EC 2.7.1.40). Catalysed by pyruvate kinase: PKM (128794862).
  Acetyl-CoA => Acetate. Acetyl-CoA + H2O <=> CoA + Acetate (R00227, EC 3.1.2.1). Catalysed by acetyl-CoA hydrolase: ACOT12 (128802399).
  Acetate <=> Acetyl adenylate. ATP + Acetate <=> Diphosphate + Acetyl adenylate (R00316, EC 6.2.1.1). Catalysed by acetyl-CoA synthetase: ACSS1 (128785547), ACSS2 (128796712).
  Acetyl adenylate <=> Acetyl-CoA. Acetyl adenylate + CoA <=> AMP + Acetyl-CoA (R00236, EC 6.2.1.1). Catalysed by acetyl-CoA synthetase: ACSS1, ACSS2.
  Acetyl-CoA => Acetoacetyl-CoA. 2 Acetyl-CoA <=> CoA + Acetoacetyl-CoA (R00238, EC 2.3.1.9). Catalysed by acetyl-CoA C-acetyltransferase: ACAT1 (128782233), ACAT2 (128785496).
  Pyruvate => Oxaloacetate. ATP + Pyruvate + HCO3- <=> ADP + Orthophosphate + Oxaloacetate (R00344, EC 6.4.1.1). Catalysed by pyruvate carboxylase: PC (128801931).
  Acetyl-CoA => Malonyl-CoA. ATP + Acetyl-CoA + HCO3- <=> ADP + Orthophosphate + Malonyl-CoA (R00742, EC 6.4.1.2). Catalysed by acetyl-CoA carboxylase / biotin carboxylase 2: ACACB (128797086); acetyl-CoA carboxylase / biotin carboxylase 1: ACACA (128798179).
  Phosphoenolpyruvate => Pyruvate. Nucleoside triphosphate + Pyruvate <=> NDP + Phosphoenolpyruvate (R02320, EC 2.7.1.40). Catalysed by pyruvate kinase: PKM.
  Oxaloacetate <=> Phosphoenolpyruvate. GTP + Oxaloacetate <=> GDP + Phosphoenolpyruvate + CO2 (R00431, EC 4.1.1.32). Catalysed by phosphoenolpyruvate carboxykinase (GTP): PCK1 (128796846).
  Oxaloacetate <=> Phosphoenolpyruvate. ITP + Oxaloacetate <=> IDP + Phosphoenolpyruvate + CO2 (R00726, EC 4.1.1.32). Catalysed by phosphoenolpyruvate carboxykinase (GTP): PCK1.
  (S)-Malate <=> Fumarate. (S)-Malate <=> Fumarate + H2O (R01082, EC 4.2.1.2). Catalysed by fumarate hydratase, class II: FH (128792187).
  (S)-Lactate <=> Pyruvate. (S)-Lactate + NAD+ <=> Pyruvate + NADH + H+ (R00703, EC 1.1.1.27). Catalysed by L-lactate dehydrogenase: LDHB (128788708), 128789674.
  Ethanol <=> Acetaldehyde. Ethanol + NADP+ <=> Acetaldehyde + NADPH + H+ (R00746, EC 1.1.1.2). Catalysed by alcohol dehydrogenase (NADP+): AKR1A1 (128791922).
  Acetaldehyde <=> Acetate. Acetaldehyde + NAD+ + H2O <=> Acetate + NADH + H+ (R00710, EC 1.2.1.3). Catalysed by aldehyde dehydrogenase family 9 member A1: ALDH9A1 (128791984); aldehyde dehydrogenase family 7 member A1: ALDH7A1 (128782333).
  Ethanol <=> Acetaldehyde. Ethanol + NAD+ <=> Acetaldehyde + NADH + H+ (R00754, EC 1.1.1.1). Catalysed by S-(hydroxymethyl)glutathione dehydrogenase / alcohol dehydrogenase: 128787302.
  (R)-S-Lactoylglutathione => (R)-Lactate. (R)-S-Lactoylglutathione + H2O <=> Glutathione + (R)-Lactate (R01736, EC 3.1.2.6). Catalysed by hydroxyacylglutathione hydrolase: 128796065.
  (R)-Lactaldehyde <=> Methylglyoxal. (R)-Lactaldehyde + NAD+ <=> Methylglyoxal + NADH + H+ (R02527, EC 1.1.1.79). Catalysed by glyoxylate/hydroxypyruvate reductase: GRHPR (128782445).
  (R)-S-Lactoylglutathione <=> Methylglyoxal. (R)-S-Lactoylglutathione <=> Glutathione + Methylglyoxal (R02530, EC 4.4.1.5). Catalysed by lactoylglutathione lyase: GLO1 (128786305).

Name of this pathway: Pyruvate metabolism - Vidua chalybeata (village indigobird)
KEGG pathway vcha00620
Class: Metabolism > Carbohydrate metabolism
